A KEGG organism pathway
Organism: Francisella uliginis (Prokaryotes > Bacteria > other Gammaproteobacteria > Francisella)
The steps and any description are KEGG's general ones. This genome's genes are matched to them by orthology.

Genes
* F7310_00800: 30S ribosomal protein S1 [K02945]
* F7310_01195: 30S ribosomal protein S2 [K02967]
* F7310_01285: 30S ribosomal protein S3 [K02982]
* F7310_01375: 30S ribosomal protein S4 [K02986]
* F7310_01340: 30S ribosomal protein S5 [K02988]
* F7310_05790: 30S ribosomal protein S6 [K02990]
* F7310_01240: 30S ribosomal protein S7 [K02992]
* F7310_01325: 30S ribosomal protein S8 [K02994]
* F7310_03415: 30S ribosomal protein S9 [K02996]
* F7310_01250: 30S ribosomal protein S10 [K02946]
* F7310_01370: 30S ribosomal protein S11 [K02948]
* F7310_01235: 30S ribosomal protein S12 [K02950]
* F7310_01365: 30S ribosomal protein S13 [K02952]
* F7310_01320: 30S ribosomal protein S14 [K02954]
* F7310_03225: 30S ribosomal protein S15 [K02956]
* F7310_08955: 30S ribosomal protein S16 [K02959]
* F7310_01300: 30S ribosomal protein S17 [K02961]
* F7310_05785: 30S ribosomal protein S18 [K02963]
* F7310_01275: 30S ribosomal protein S19 [K02965]
* F7310_00520: 30S ribosomal protein S20 [K02968]
* F7310_05705: 30S ribosomal protein S21 [K02970]
* F7310_01585: 30S ribosomal protein S21 [K02970]
* F7310_08205: 30S ribosomal protein S21 [K02970]
* F7310_09000: 50S ribosomal protein L1 [K02863]
* F7310_01270: 50S ribosomal protein L2 [K02886]
* F7310_01255: 50S ribosomal protein L3 [K02906]
* F7310_01260: 50S ribosomal protein L4 [K02926]
* F7310_01315: 50S ribosomal protein L5 [K02931]
* F7310_01330: 50S ribosomal protein L6 [K02933]
* F7310_08990: 50S ribosomal protein L7/L12 [K02935]
* F7310_05780: 50S ribosomal protein L9 [K02939]
* F7310_08995: 50S ribosomal protein L10 [K02864]
* F7310_09005: 50S ribosomal protein L11 [K02867]
* F7310_03420: 50S ribosomal protein L13 [K02871]
* F7310_01305: 50S ribosomal protein L14 [K02874]
* F7310_01350: 50S ribosomal protein L15 [K02876]
* F7310_01290: 50S ribosomal protein L16 [K02878]
* F7310_01385: 50S ribosomal protein L17 [K02879]
* F7310_01335: 50S ribosomal protein L18 [K02881]
* F7310_08935: 50S ribosomal protein L19 [K02884]
* F7310_06630: 50S ribosomal protein L20 [K02887]
* F7310_03730: 50S ribosomal protein L21 [K02888]
* F7310_01280: 50S ribosomal protein L22 [K02890]
* F7310_01265: 50S ribosomal protein L23 [K02892]
* F7310_01310: 50S ribosomal protein L24 [K02895]
* F7310_04315: 50S ribosomal protein L25 [K02897]
* F7310_03735: 50S ribosomal protein L27 [K02899]
* F7310_01870: 50S ribosomal protein L28 [K02902]
* F7310_01295: 50S ribosomal protein L29 [K02904]
* F7310_01345: 50S ribosomal protein L30 [K02907]
* F7310_01510: 50S ribosomal protein L31 [K02909]
* F7310_07320: 50S ribosomal protein L32 [K02911]
* F7310_01865: 50S ribosomal protein L33 [K02913]
* F7310_00345: 50S ribosomal protein L34 [K02914]
* F7310_06635: 50S ribosomal protein L35 [K02916]
* F7310_01360: 50S ribosomal protein L36 [K02919]
* F7310_09845: 16S ribosomal RNA [K01977]
* F7310_08295: 16S ribosomal RNA [K01977]
* F7310_03325: 16S ribosomal RNA [K01977]
* F7310_08280: 23S ribosomal RNA [K01980]
* F7310_09830: 23S ribosomal RNA [K01980]
* F7310_03340: 23S ribosomal RNA [K01980]
* rrf (F7310_08275): 5S ribosomal RNA [K01985]
* rrf (F7310_03345): 5S ribosomal RNA [K01985]
* rrf (F7310_09825): 5S ribosomal RNA [K01985]
* rrf (F7310_08110): 5S ribosomal RNA [K01985]

The pathway described above: Ribosome - Francisella uliginis
KEGG pathway frx03010
Class: Genetic Information Processing > Translation
